ecModel (Yeast-Species-GEMs, ec_Kluyveromyces_lactis_GEM): Glycerophospholipid metabolism (part 8 of 8)
Organism: Kluyveromyces lactis
907 reactions and 39 genes.

- monolysocardiolipin (1-16:0, 2-18:1, 4-18:1) + phosphatidylcholine (1-16:0, 2-16:1) → cardiolipin (1-16:0, 2-18:1, 3-16:1, 4-18:1) + 1-acylglycerophosphocholine (16:0) in the mitochondrial membrane. MLCL (1-16:0, 2-18:1, 4-18:1):PC (1-16:0, 2-16:1) acyltransferase, mitochondrial membrane (EC 2.3.1.23), encoded by TAZ1 [Q6CVM2_KLULA].
- H2O + cardiolipin (1-16:0, 2-18:1, 3-16:1, 4-18:1) → H+ + palmitate + monolysocardiolipin (2-18:1, 3-16:1, 4-18:1) in the mitochondrial membrane. CL (1-16:0, 2-18:1, 3-16:1, 4-18:1) phospholipase (1-position), mitochondrial membrane (EC 3.5.1.-), encoded by CLD1 [Q6CVD3_KLULA].
- cardiolipin (1-16:0, 2-18:1, 3-16:1, 4-18:1) + 1-acylglycerophosphocholine (16:0) → monolysocardiolipin (1-16:0, 2-18:1, 4-18:1) + phosphatidylcholine (1-16:0, 2-16:1) in the mitochondrial membrane. MLCL (1-16:0, 2-18:1, 4-18:1):PC (1-16:0, 2-16:1) acyltransferase, mitochondrial membrane (reversible) (EC 2.3.1.23), encoded by TAZ1 [Q6CVM2_KLULA].
- monolysocardiolipin (1-16:0, 2-18:1, 4-18:1) + phosphatidylcholine (1-16:1, 2-16:1) → cardiolipin (1-16:0, 2-18:1, 3-16:1, 4-18:1) + 1-acylglycerophosphocholine (16:1) in the mitochondrial membrane. MLCL (1-16:0, 2-18:1, 4-18:1):PC (1-16:1, 2-16:1) acyltransferase, mitochondrial membrane (EC 2.3.1.23), encoded by TAZ1 [Q6CVM2_KLULA].
- cardiolipin (1-16:0, 2-18:1, 3-16:1, 4-18:1) + 1-acylglycerophosphocholine (16:1) → monolysocardiolipin (1-16:0, 2-18:1, 4-18:1) + phosphatidylcholine (1-16:1, 2-16:1) in the mitochondrial membrane. MLCL (1-16:0, 2-18:1, 4-18:1):PC (1-16:1, 2-16:1) acyltransferase, mitochondrial membrane (reversible) (EC 2.3.1.23), encoded by TAZ1 [Q6CVM2_KLULA].
- monolysocardiolipin (1-16:0, 2-18:1, 4-18:1) + phosphatidylcholine (1-18:0, 2-16:1) → cardiolipin (1-16:0, 2-18:1, 3-16:1, 4-18:1) + 1-acylglycerophosphocholine (18:0) in the mitochondrial membrane. MLCL (1-16:0, 2-18:1, 4-18:1):PC (1-18:0, 2-16:1) acyltransferase, mitochondrial membrane (EC 2.3.1.23), encoded by TAZ1 [Q6CVM2_KLULA].
- cardiolipin (1-16:0, 2-18:1, 3-16:1, 4-18:1) + 1-acylglycerophosphocholine (18:0) → monolysocardiolipin (1-16:0, 2-18:1, 4-18:1) + phosphatidylcholine (1-18:0, 2-16:1) in the mitochondrial membrane. MLCL (1-16:0, 2-18:1, 4-18:1):PC (1-18:0, 2-16:1) acyltransferase, mitochondrial membrane (reversible) (EC 2.3.1.23), encoded by TAZ1 [Q6CVM2_KLULA].
- monolysocardiolipin (1-16:0, 2-18:1, 4-18:1) + phosphatidylcholine (1-18:1, 2-16:1) → cardiolipin (1-16:0, 2-18:1, 3-16:1, 4-18:1) + 1-acylglycerophosphocholine (18:1) in the mitochondrial membrane. MLCL (1-16:0, 2-18:1, 4-18:1):PC (1-18:1, 2-16:1) acyltransferase, mitochondrial membrane (EC 2.3.1.23), encoded by TAZ1 [Q6CVM2_KLULA].
- 1-acylglycerophosphocholine (18:1) + cardiolipin (1-16:0, 2-18:1, 3-18:1, 4-18:1) → monolysocardiolipin (1-16:0, 2-18:1, 4-18:1) + phosphatidylcholine (1-18:1, 2-18:1) in the mitochondrial membrane. MLCL (1-16:0, 2-18:1, 4-18:1):PC (1-18:1, 2-18:1) acyltransferase, mitochondrial membrane (reversible) (EC 2.3.1.23), encoded by TAZ1 [Q6CVM2_KLULA].
- monolysocardiolipin (1-16:0, 2-18:1, 4-18:1) + phosphatidylcholine (1-16:0, 2-18:1) → 1-acylglycerophosphocholine (16:0) + cardiolipin (1-16:0, 2-18:1, 3-18:1, 4-18:1) in the mitochondrial membrane. MLCL (1-16:0, 2-18:1, 4-18:1):PC (1-16:0, 2-18:1) acyltransferase, mitochondrial membrane (EC 2.3.1.23), encoded by TAZ1 [Q6CVM2_KLULA].
- 1-acylglycerophosphocholine (16:0) + cardiolipin (1-18:0, 2-16:1, 3-18:1, 4-18:1) → monolysocardiolipin (1-18:0, 2-16:1, 4-18:1) + phosphatidylcholine (1-16:0, 2-18:1) in the mitochondrial membrane. MLCL (1-18:0, 2-16:1, 4-18:1):PC (1-16:0, 2-18:1) acyltransferase, mitochondrial membrane (reversible) (EC 2.3.1.23), encoded by TAZ1 [Q6CVM2_KLULA].
- 1-acylglycerophosphocholine (16:0) + cardiolipin (1-18:1, 2-16:1, 3-18:1, 4-18:1) → monolysocardiolipin (1-18:1, 2-16:1, 4-18:1) + phosphatidylcholine (1-16:0, 2-18:1) in the mitochondrial membrane. MLCL (1-18:1, 2-16:1, 4-18:1):PC (1-16:0, 2-18:1) acyltransferase, mitochondrial membrane (reversible) (EC 2.3.1.23), encoded by TAZ1 [Q6CVM2_KLULA].
- 1-acylglycerophosphocholine (16:0) + cardiolipin (1-16:0, 2-18:1, 3-18:1, 4-18:1) → monolysocardiolipin (1-16:0, 2-18:1, 4-18:1) + phosphatidylcholine (1-16:0, 2-18:1) in the mitochondrial membrane. MLCL (1-16:0, 2-18:1, 4-18:1):PC (1-16:0, 2-18:1) acyltransferase, mitochondrial membrane (reversible) (EC 2.3.1.23), encoded by TAZ1 [Q6CVM2_KLULA].
- monolysocardiolipin (1-16:0, 2-18:1, 4-18:1) + phosphatidylcholine (1-16:1, 2-18:1) → 1-acylglycerophosphocholine (16:1) + cardiolipin (1-16:0, 2-18:1, 3-18:1, 4-18:1) in the mitochondrial membrane. MLCL (1-16:0, 2-18:1, 4-18:1):PC (1-16:1, 2-18:1) acyltransferase, mitochondrial membrane (EC 2.3.1.23), encoded by TAZ1 [Q6CVM2_KLULA].
- 1-acylglycerophosphocholine (16:1) + cardiolipin (1-18:0, 2-16:1, 3-18:1, 4-18:1) → monolysocardiolipin (1-18:0, 2-16:1, 4-18:1) + phosphatidylcholine (1-16:1, 2-18:1) in the mitochondrial membrane. MLCL (1-18:0, 2-16:1, 4-18:1):PC (1-16:1, 2-18:1) acyltransferase, mitochondrial membrane (reversible) (EC 2.3.1.23), encoded by TAZ1 [Q6CVM2_KLULA].
- monolysocardiolipin (1-16:1, 2-18:1, 4-18:1) + phosphatidylcholine (1-16:1, 2-18:1) → 1-acylglycerophosphocholine (16:1) + cardiolipin (1-16:1, 2-18:1, 3-18:1, 4-18:1) in the mitochondrial membrane. MLCL (1-16:1, 2-18:1, 4-18:1):PC (1-16:1, 2-18:1) acyltransferase, mitochondrial membrane (EC 2.3.1.23), encoded by TAZ1 [Q6CVM2_KLULA].
- 1-acylglycerophosphocholine (16:1) + cardiolipin (1-18:1, 2-16:1, 3-18:1, 4-18:1) → monolysocardiolipin (1-18:1, 2-16:1, 4-18:1) + phosphatidylcholine (1-16:1, 2-18:1) in the mitochondrial membrane. MLCL (1-18:1, 2-16:1, 4-18:1):PC (1-16:1, 2-18:1) acyltransferase, mitochondrial membrane (reversible) (EC 2.3.1.23), encoded by TAZ1 [Q6CVM2_KLULA].
- 1-acylglycerophosphocholine (16:1) + cardiolipin (1-16:0, 2-18:1, 3-18:1, 4-18:1) → monolysocardiolipin (1-16:0, 2-18:1, 4-18:1) + phosphatidylcholine (1-16:1, 2-18:1) in the mitochondrial membrane. MLCL (1-16:0, 2-18:1, 4-18:1):PC (1-16:1, 2-18:1) acyltransferase, mitochondrial membrane (reversible) (EC 2.3.1.23), encoded by TAZ1 [Q6CVM2_KLULA].
- monolysocardiolipin (1-16:0, 2-18:1, 4-18:1) + phosphatidylcholine (1-18:1, 2-18:1) → 1-acylglycerophosphocholine (18:1) + cardiolipin (1-16:0, 2-18:1, 3-18:1, 4-18:1) in the mitochondrial membrane. MLCL (1-16:0, 2-18:1, 4-18:1):PC (1-18:1, 2-18:1) acyltransferase, mitochondrial membrane (EC 2.3.1.23), encoded by TAZ1 [Q6CVM2_KLULA].
- 1-acylglycerophosphocholine (18:1) + cardiolipin (1-16:1, 2-18:1, 3-18:1, 4-18:1) → monolysocardiolipin (1-16:1, 2-18:1, 4-18:1) + phosphatidylcholine (1-18:1, 2-18:1) in the mitochondrial membrane. MLCL (1-16:1, 2-18:1, 4-18:1):PC (1-18:1, 2-18:1) acyltransferase, mitochondrial membrane (reversible) (EC 2.3.1.23), encoded by TAZ1 [Q6CVM2_KLULA].
- monolysocardiolipin (1-16:1, 2-18:1, 4-18:1) + phosphatidylcholine (1-18:1, 2-18:1) → 1-acylglycerophosphocholine (18:1) + cardiolipin (1-16:1, 2-18:1, 3-18:1, 4-18:1) in the mitochondrial membrane. MLCL (1-16:1, 2-18:1, 4-18:1):PC (1-18:1, 2-18:1) acyltransferase, mitochondrial membrane (EC 2.3.1.23), encoded by TAZ1 [Q6CVM2_KLULA].
- 1-acylglycerophosphocholine (16:0) + cardiolipin (1-16:1, 2-18:1, 3-18:1, 4-18:1) → monolysocardiolipin (1-16:1, 2-18:1, 4-18:1) + phosphatidylcholine (1-16:0, 2-18:1) in the mitochondrial membrane. MLCL (1-16:1, 2-18:1, 4-18:1):PC (1-16:0, 2-18:1) acyltransferase, mitochondrial membrane (reversible) (EC 2.3.1.23), encoded by TAZ1 [Q6CVM2_KLULA].
- 1-acylglycerophosphocholine (16:1) + cardiolipin (1-16:1, 2-18:1, 3-18:1, 4-18:1) → monolysocardiolipin (1-16:1, 2-18:1, 4-18:1) + phosphatidylcholine (1-16:1, 2-18:1) in the mitochondrial membrane. MLCL (1-16:1, 2-18:1, 4-18:1):PC (1-16:1, 2-18:1) acyltransferase, mitochondrial membrane (reversible) (EC 2.3.1.23), encoded by TAZ1 [Q6CVM2_KLULA].
- 1-acylglycerophosphocholine (18:0) + cardiolipin (1-16:1, 2-18:1, 3-18:1, 4-18:1) → monolysocardiolipin (1-16:1, 2-18:1, 4-18:1) + phosphatidylcholine (1-18:0, 2-18:1) in the mitochondrial membrane. MLCL (1-16:1, 2-18:1, 4-18:1):PC (1-18:0, 2-18:1) acyltransferase, mitochondrial membrane (reversible) (EC 2.3.1.23), encoded by TAZ1 [Q6CVM2_KLULA].
- 1-acylglycerophosphocholine (18:0) + cardiolipin (1-16:0, 2-18:1, 3-18:1, 4-18:1) → monolysocardiolipin (1-16:0, 2-18:1, 4-18:1) + phosphatidylcholine (1-18:0, 2-18:1) in the mitochondrial membrane. MLCL (1-16:0, 2-18:1, 4-18:1):PC (1-18:0, 2-18:1) acyltransferase, mitochondrial membrane (reversible) (EC 2.3.1.23), encoded by TAZ1 [Q6CVM2_KLULA].
- H2O + cardiolipin (1-16:0, 2-16:1, 3-16:0, 4-16:1) → H+ + palmitate + monolysocardiolipin (1-16:0, 2-16:1, 4-16:1) in the mitochondrial membrane. CL (1-16:0, 2-16:1, 3-16:0, 4-16:1) phospholipase (3-position), mitochondrial membrane (EC 3.5.1.-), encoded by CLD1 [Q6CVD3_KLULA].
- CDP-diacylglycerol (1-16:1, 2-16:1) + phosphatidylglycerol (1-16:0, 2-16:1) → H+ + CMP + cardiolipin (1-16:1, 2-16:1, 3-16:0, 4-16:1) in the mitochondrial membrane. CL synthase (1-16:1, 2-16:1, 3-16:0, 4-16:1), mitochondrial membrane (EC 2.7.8.41), encoded by CRD1 [Q6CL81_KLULA].
- CDP-diacylglycerol (1-18:0, 2-16:1) + phosphatidylglycerol (1-16:0, 2-16:1) → H+ + CMP + cardiolipin (1-18:0, 2-16:1, 3-16:0, 4-16:1) in the mitochondrial membrane. CL synthase (1-18:0, 2-16:1, 3-16:0, 4-16:1), mitochondrial membrane (EC 2.7.8.41), encoded by CRD1 [Q6CL81_KLULA].
- H2O + cardiolipin (1-18:0, 2-16:1, 3-16:0, 4-16:1) → H+ + monolysocardiolipin (2-16:1, 3-16:0, 4-16:1) + stearate in the mitochondrial membrane. CL (1-18:0, 2-16:1, 3-16:0, 4-16:1) phospholipase (1-position), mitochondrial membrane (EC 3.5.1.-), encoded by CLD1 [Q6CVD3_KLULA].
- H2O + cardiolipin (1-18:0, 2-16:1, 3-16:0, 4-16:1) → H+ + palmitate + monolysocardiolipin (1-18:0, 2-16:1, 4-16:1) in the mitochondrial membrane. CL (1-18:0, 2-16:1, 3-16:0, 4-16:1) phospholipase (3-position), mitochondrial membrane (EC 3.5.1.-), encoded by CLD1 [Q6CVD3_KLULA].
- CDP-diacylglycerol (1-18:1, 2-16:1) + phosphatidylglycerol (1-16:0, 2-16:1) → H+ + CMP + cardiolipin (1-18:1, 2-16:1, 3-16:0, 4-16:1) in the mitochondrial membrane. CL synthase (1-18:1, 2-16:1, 3-16:0, 4-16:1), mitochondrial membrane (EC 2.7.8.41), encoded by CRD1 [Q6CL81_KLULA].
- CDP-diacylglycerol (1-16:0, 2-18:1) + phosphatidylglycerol (1-16:0, 2-16:1) → H+ + CMP + cardiolipin (1-16:0, 2-18:1, 3-16:0, 4-16:1) in the mitochondrial membrane. CL synthase (1-16:0, 2-18:1, 3-16:0, 4-16:1), mitochondrial membrane (EC 2.7.8.41), encoded by CRD1 [Q6CL81_KLULA].
- H2O + cardiolipin (1-16:0, 2-18:1, 3-16:0, 4-16:1) → H+ + palmitate + monolysocardiolipin (2-18:1, 3-16:0, 4-16:1) in the mitochondrial membrane. CL (1-16:0, 2-18:1, 3-16:0, 4-16:1) phospholipase (1-position), mitochondrial membrane (EC 3.5.1.-), encoded by CLD1 [Q6CVD3_KLULA].
- H2O + cardiolipin (1-16:0, 2-18:1, 3-16:0, 4-16:1) → H+ + palmitate + monolysocardiolipin (1-16:0, 2-18:1, 4-16:1) in the mitochondrial membrane. CL (1-16:0, 2-18:1, 3-16:0, 4-16:1) phospholipase (3-position), mitochondrial membrane (EC 3.5.1.-), encoded by CLD1 [Q6CVD3_KLULA].
- CDP-diacylglycerol (1-16:1, 2-18:1) + phosphatidylglycerol (1-16:0, 2-16:1) → H+ + CMP + cardiolipin (1-16:1, 2-18:1, 3-16:0, 4-16:1) in the mitochondrial membrane. CL synthase (1-16:1, 2-18:1, 3-16:0, 4-16:1), mitochondrial membrane (EC 2.7.8.41), encoded by CRD1 [Q6CL81_KLULA].
- H2O + phosphatidylglycerol (1-16:0, 2-16:1) → H+ + glycerol 3-phosphate + diglyceride (1-16:0, 2-16:1) in the mitochondrial membrane. PG phospholipase C (1-16:0, 2-16:1), mitochondrial membrane (EC 3.1.4.-), encoded by PGC1 [Q6CWP8_KLULA].
- CDP-diacylglycerol (1-16:0, 2-16:1) [mitochondrial membrane] + glycerol 3-phosphate [mitochondrial membrane] + 0.00011871 prot_Q6CXG2 [cytoplasm] → H+ [mitochondrial membrane] + CMP [mitochondrial membrane] + 3-(3-sn-phosphatidyl)-sn-glycerol 1-phosphate (1-16:0, 2-16:1) [mitochondrial membrane]. phosphatidylglycerolphosphate synthase (1-16:0, 2-16:1), mitochondrial membrane (No1), encoded by PGS1 [Q6CXG2_KLULA].
- CDP-diacylglycerol (1-16:1, 2-16:1) [mitochondrial membrane] + glycerol 3-phosphate [mitochondrial membrane] + 0.00011871 prot_Q6CXG2 [cytoplasm] → H+ [mitochondrial membrane] + CMP [mitochondrial membrane] + 3-(3-sn-phosphatidyl)-sn-glycerol 1-phosphate (1-16:1, 2-16:1) [mitochondrial membrane]. phosphatidylglycerolphosphate synthase (1-16:1, 2-16:1), mitochondrial membrane (No1), encoded by PGS1 [Q6CXG2_KLULA].
- 3-(3-sn-phosphatidyl)-sn-glycerol 1-phosphate (1-16:1, 2-16:1) + H2O → phosphate + phosphatidylglycerol (1-16:1, 2-16:1) in the mitochondrial membrane. PGP phosphatase (1-16:1, 2-16:1), mitochondrial membrane (EC 3.1.3.27), encoded by GEP4 [Q6CMZ0_KLULA].
- CDP-diacylglycerol (1-16:0, 2-16:1) + phosphatidylglycerol (1-16:1, 2-16:1) → H+ + CMP + cardiolipin (1-16:0, 2-16:1, 3-16:1, 4-16:1) in the mitochondrial membrane. CL synthase (1-16:0, 2-16:1, 3-16:1, 4-16:1), mitochondrial membrane (EC 2.7.8.41), encoded by CRD1 [Q6CL81_KLULA].
- CDP-diacylglycerol (1-16:1, 2-16:1) + phosphatidylglycerol (1-16:1, 2-16:1) → H+ + CMP + cardiolipin (1-16:1, 2-16:1, 3-16:1, 4-16:1) in the mitochondrial membrane. CL synthase (1-16:1, 2-16:1, 3-16:1, 4-16:1), mitochondrial membrane (EC 2.7.8.41), encoded by CRD1 [Q6CL81_KLULA].
- CDP-diacylglycerol (1-18:0, 2-16:1) + phosphatidylglycerol (1-16:1, 2-16:1) → H+ + CMP + cardiolipin (1-18:0, 2-16:1, 3-16:1, 4-16:1) in the mitochondrial membrane. CL synthase (1-18:0, 2-16:1, 3-16:1, 4-16:1), mitochondrial membrane (EC 2.7.8.41), encoded by CRD1 [Q6CL81_KLULA].
- CDP-diacylglycerol (1-18:1, 2-16:1) + phosphatidylglycerol (1-16:1, 2-16:1) → H+ + CMP + cardiolipin (1-18:1, 2-16:1, 3-16:1, 4-16:1) in the mitochondrial membrane. CL synthase (1-18:1, 2-16:1, 3-16:1, 4-16:1), mitochondrial membrane (EC 2.7.8.41), encoded by CRD1 [Q6CL81_KLULA].
- CDP-diacylglycerol (1-16:0, 2-18:1) + phosphatidylglycerol (1-16:1, 2-16:1) → H+ + CMP + cardiolipin (1-16:0, 2-18:1, 3-16:1, 4-16:1) in the mitochondrial membrane. CL synthase (1-16:0, 2-18:1, 3-16:1, 4-16:1), mitochondrial membrane (EC 2.7.8.41), encoded by CRD1 [Q6CL81_KLULA].
- CDP-diacylglycerol (1-16:1, 2-18:1) + phosphatidylglycerol (1-16:1, 2-16:1) → H+ + CMP + cardiolipin (1-16:1, 2-18:1, 3-16:1, 4-16:1) in the mitochondrial membrane. CL synthase (1-16:1, 2-18:1, 3-16:1, 4-16:1), mitochondrial membrane (EC 2.7.8.41), encoded by CRD1 [Q6CL81_KLULA].
- H2O + phosphatidylglycerol (1-16:1, 2-16:1) → H+ + glycerol 3-phosphate + diglyceride (1-16:1, 2-16:1) in the mitochondrial membrane. PG phospholipase C (1-16:1, 2-16:1), mitochondrial membrane (EC 3.1.4.-), encoded by PGC1 [Q6CWP8_KLULA].
- CDP-diacylglycerol (1-18:0, 2-16:1) [mitochondrial membrane] + glycerol 3-phosphate [mitochondrial membrane] + 0.00011871 prot_Q6CXG2 [cytoplasm] → H+ [mitochondrial membrane] + CMP [mitochondrial membrane] + 3-(3-sn-phosphatidyl)-sn-glycerol 1-phosphate (1-18:0, 2-16:1) [mitochondrial membrane]. phosphatidylglycerolphosphate synthase (1-18:0, 2-16:1), mitochondrial membrane (No1), encoded by PGS1 [Q6CXG2_KLULA].
- 3-(3-sn-phosphatidyl)-sn-glycerol 1-phosphate (1-18:0, 2-16:1) + H2O → phosphate + phosphatidylglycerol (1-18:0, 2-16:1) in the mitochondrial membrane. PGP phosphatase (1-18:0, 2-16:1), mitochondrial membrane (EC 3.1.3.27), encoded by GEP4 [Q6CMZ0_KLULA].
- CDP-diacylglycerol (1-16:0, 2-16:1) + phosphatidylglycerol (1-18:0, 2-16:1) → H+ + CMP + cardiolipin (1-16:0, 2-16:1, 3-18:0, 4-16:1) in the mitochondrial membrane. CL synthase (1-16:0, 2-16:1, 3-18:0, 4-16:1), mitochondrial membrane (EC 2.7.8.41), encoded by CRD1 [Q6CL81_KLULA].
- H2O + cardiolipin (1-16:0, 2-16:1, 3-18:0, 4-16:1) → H+ + palmitate + monolysocardiolipin (2-16:1, 3-18:0, 4-16:1) in the mitochondrial membrane. CL (1-16:0, 2-16:1, 3-18:0, 4-16:1) phospholipase (1-position), mitochondrial membrane (EC 3.5.1.-), encoded by CLD1 [Q6CVD3_KLULA].
- H2O + cardiolipin (1-16:0, 2-16:1, 3-18:0, 4-16:1) → H+ + stearate + monolysocardiolipin (1-16:0, 2-16:1, 4-16:1) in the mitochondrial membrane. CL (1-16:0, 2-16:1, 3-18:0, 4-16:1) phospholipase (3-position), mitochondrial membrane (EC 3.5.1.-), encoded by CLD1 [Q6CVD3_KLULA].
- CDP-diacylglycerol (1-16:1, 2-16:1) + phosphatidylglycerol (1-18:0, 2-16:1) → H+ + CMP + cardiolipin (1-16:1, 2-16:1, 3-18:0, 4-16:1) in the mitochondrial membrane. CL synthase (1-16:1, 2-16:1, 3-18:0, 4-16:1), mitochondrial membrane (EC 2.7.8.41), encoded by CRD1 [Q6CL81_KLULA].
- CDP-diacylglycerol (1-18:0, 2-16:1) + phosphatidylglycerol (1-18:0, 2-16:1) → H+ + CMP + cardiolipin (1-18:0, 2-16:1, 3-18:0, 4-16:1) in the mitochondrial membrane. CL synthase (1-18:0, 2-16:1, 3-18:0, 4-16:1), mitochondrial membrane (EC 2.7.8.41), encoded by CRD1 [Q6CL81_KLULA].
- H2O + cardiolipin (1-18:0, 2-16:1, 3-18:0, 4-16:1) → H+ + monolysocardiolipin (2-16:1, 3-18:0, 4-16:1) + stearate in the mitochondrial membrane. CL (1-18:0, 2-16:1, 3-18:0, 4-16:1) phospholipase (1-position), mitochondrial membrane (EC 3.5.1.-), encoded by CLD1 [Q6CVD3_KLULA].
- H2O + cardiolipin (1-18:0, 2-16:1, 3-18:0, 4-16:1) → H+ + stearate + monolysocardiolipin (1-18:0, 2-16:1, 4-16:1) in the mitochondrial membrane. CL (1-18:0, 2-16:1, 3-18:0, 4-16:1) phospholipase (3-position), mitochondrial membrane (EC 3.5.1.-), encoded by CLD1 [Q6CVD3_KLULA].
- CDP-diacylglycerol (1-18:1, 2-16:1) + phosphatidylglycerol (1-18:0, 2-16:1) → H+ + CMP + cardiolipin (1-18:1, 2-16:1, 3-18:0, 4-16:1) in the mitochondrial membrane. CL synthase (1-18:1, 2-16:1, 3-18:0, 4-16:1), mitochondrial membrane (EC 2.7.8.41), encoded by CRD1 [Q6CL81_KLULA].
- CDP-diacylglycerol (1-16:0, 2-18:1) + phosphatidylglycerol (1-18:0, 2-16:1) → H+ + CMP + cardiolipin (1-16:0, 2-18:1, 3-18:0, 4-16:1) in the mitochondrial membrane. CL synthase (1-16:0, 2-18:1, 3-18:0, 4-16:1), mitochondrial membrane (EC 2.7.8.41), encoded by CRD1 [Q6CL81_KLULA].
- H2O + cardiolipin (1-16:0, 2-18:1, 3-18:0, 4-16:1) → H+ + palmitate + monolysocardiolipin (2-18:1, 3-18:0, 4-16:1) in the mitochondrial membrane. CL (1-16:0, 2-18:1, 3-18:0, 4-16:1) phospholipase (1-position), mitochondrial membrane (EC 3.5.1.-), encoded by CLD1 [Q6CVD3_KLULA].
- H2O + cardiolipin (1-16:0, 2-18:1, 3-18:0, 4-16:1) → H+ + stearate + monolysocardiolipin (1-16:0, 2-18:1, 4-16:1) in the mitochondrial membrane. CL (1-16:0, 2-18:1, 3-18:0, 4-16:1) phospholipase (3-position), mitochondrial membrane (EC 3.5.1.-), encoded by CLD1 [Q6CVD3_KLULA].
- CDP-diacylglycerol (1-16:1, 2-18:1) + phosphatidylglycerol (1-18:0, 2-16:1) → H+ + CMP + cardiolipin (1-16:1, 2-18:1, 3-18:0, 4-16:1) in the mitochondrial membrane. CL synthase (1-16:1, 2-18:1, 3-18:0, 4-16:1), mitochondrial membrane (EC 2.7.8.41), encoded by CRD1 [Q6CL81_KLULA].
- H2O + phosphatidylglycerol (1-18:0, 2-16:1) → H+ + glycerol 3-phosphate + diglyceride (1-18:0, 2-16:1) in the mitochondrial membrane. PG phospholipase C (1-18:0, 2-16:1), mitochondrial membrane (EC 3.1.4.-), encoded by PGC1 [Q6CWP8_KLULA].
- CDP-diacylglycerol (1-18:1, 2-16:1) [mitochondrial membrane] + glycerol 3-phosphate [mitochondrial membrane] + 0.00011871 prot_Q6CXG2 [cytoplasm] → H+ [mitochondrial membrane] + CMP [mitochondrial membrane] + 3-(3-sn-phosphatidyl)-sn-glycerol 1-phosphate (1-18:1, 2-16:1) [mitochondrial membrane]. phosphatidylglycerolphosphate synthase (1-18:1, 2-16:1), mitochondrial membrane (No1), encoded by PGS1 [Q6CXG2_KLULA].
- 3-(3-sn-phosphatidyl)-sn-glycerol 1-phosphate (1-18:1, 2-16:1) + H2O → phosphate + phosphatidylglycerol (1-18:1, 2-16:1) in the mitochondrial membrane. PGP phosphatase (1-18:1, 2-16:1), mitochondrial membrane (EC 3.1.3.27), encoded by GEP4 [Q6CMZ0_KLULA].
- CDP-diacylglycerol (1-16:0, 2-16:1) + phosphatidylglycerol (1-18:1, 2-16:1) → H+ + CMP + cardiolipin (1-16:0, 2-16:1, 3-18:1, 4-16:1) in the mitochondrial membrane. CL synthase (1-16:0, 2-16:1, 3-18:1, 4-16:1), mitochondrial membrane (EC 2.7.8.41), encoded by CRD1 [Q6CL81_KLULA].
- CDP-diacylglycerol (1-16:1, 2-16:1) + phosphatidylglycerol (1-18:1, 2-16:1) → H+ + CMP + cardiolipin (1-16:1, 2-16:1, 3-18:1, 4-16:1) in the mitochondrial membrane. CL synthase (1-16:1, 2-16:1, 3-18:1, 4-16:1), mitochondrial membrane (EC 2.7.8.41), encoded by CRD1 [Q6CL81_KLULA].
- CDP-diacylglycerol (1-18:0, 2-16:1) + phosphatidylglycerol (1-18:1, 2-16:1) → H+ + CMP + cardiolipin (1-18:0, 2-16:1, 3-18:1, 4-16:1) in the mitochondrial membrane. CL synthase (1-18:0, 2-16:1, 3-18:1, 4-16:1), mitochondrial membrane (EC 2.7.8.41), encoded by CRD1 [Q6CL81_KLULA].
- CDP-diacylglycerol (1-18:1, 2-16:1) + phosphatidylglycerol (1-18:1, 2-16:1) → H+ + CMP + cardiolipin (1-18:1, 2-16:1, 3-18:1, 4-16:1) in the mitochondrial membrane. CL synthase (1-18:1, 2-16:1, 3-18:1, 4-16:1), mitochondrial membrane (EC 2.7.8.41), encoded by CRD1 [Q6CL81_KLULA].
- CDP-diacylglycerol (1-16:0, 2-18:1) + phosphatidylglycerol (1-18:1, 2-16:1) → H+ + CMP + cardiolipin (1-16:0, 2-18:1, 3-18:1, 4-16:1) in the mitochondrial membrane. CL synthase (1-16:0, 2-18:1, 3-18:1, 4-16:1), mitochondrial membrane (EC 2.7.8.41), encoded by CRD1 [Q6CL81_KLULA].
- CDP-diacylglycerol (1-16:1, 2-18:1) + phosphatidylglycerol (1-18:1, 2-16:1) → H+ + CMP + cardiolipin (1-16:1, 2-18:1, 3-18:1, 4-16:1) in the mitochondrial membrane. CL synthase (1-16:1, 2-18:1, 3-18:1, 4-16:1), mitochondrial membrane (EC 2.7.8.41), encoded by CRD1 [Q6CL81_KLULA].
- H2O + phosphatidylglycerol (1-18:1, 2-16:1) → H+ + glycerol 3-phosphate + diglyceride (1-18:1, 2-16:1) in the mitochondrial membrane. PG phospholipase C (1-18:1, 2-16:1), mitochondrial membrane (EC 3.1.4.-), encoded by PGC1 [Q6CWP8_KLULA].
- CDP-diacylglycerol (1-16:0, 2-18:1) [mitochondrial membrane] + glycerol 3-phosphate [mitochondrial membrane] + 0.00011871 prot_Q6CXG2 [cytoplasm] → H+ [mitochondrial membrane] + CMP [mitochondrial membrane] + 3-(3-sn-phosphatidyl)-sn-glycerol 1-phosphate (1-16:0, 2-18:1) [mitochondrial membrane]. phosphatidylglycerolphosphate synthase (1-16:0, 2-18:1), mitochondrial membrane (No1), encoded by PGS1 [Q6CXG2_KLULA].
- 3-(3-sn-phosphatidyl)-sn-glycerol 1-phosphate (1-16:0, 2-18:1) + H2O → phosphate + phosphatidylglycerol (1-16:0, 2-18:1) in the mitochondrial membrane. PGP phosphatase (1-16:0, 2-18:1), mitochondrial membrane (EC 3.1.3.27), encoded by GEP4 [Q6CMZ0_KLULA].
- CDP-diacylglycerol (1-16:0, 2-16:1) + phosphatidylglycerol (1-16:0, 2-18:1) → H+ + CMP + cardiolipin (1-16:0, 2-16:1, 3-16:0, 4-18:1) in the mitochondrial membrane. CL synthase (1-16:0, 2-16:1, 3-16:0, 4-18:1), mitochondrial membrane (EC 2.7.8.41), encoded by CRD1 [Q6CL81_KLULA].
- H2O + cardiolipin (1-16:0, 2-16:1, 3-16:0, 4-18:1) → H+ + palmitate + monolysocardiolipin (2-16:1, 3-16:0, 4-18:1) in the mitochondrial membrane. CL (1-16:0, 2-16:1, 3-16:0, 4-18:1) phospholipase (1-position), mitochondrial membrane (EC 3.5.1.-), encoded by CLD1 [Q6CVD3_KLULA].
- H2O + cardiolipin (1-16:0, 2-16:1, 3-16:0, 4-18:1) → H+ + palmitate + monolysocardiolipin (1-16:0, 2-16:1, 4-18:1) in the mitochondrial membrane. CL (1-16:0, 2-16:1, 3-16:0, 4-18:1) phospholipase (3-position), mitochondrial membrane (EC 3.5.1.-), encoded by CLD1 [Q6CVD3_KLULA].
- CDP-diacylglycerol (1-16:1, 2-16:1) + phosphatidylglycerol (1-16:0, 2-18:1) → H+ + CMP + cardiolipin (1-16:1, 2-16:1, 3-16:0, 4-18:1) in the mitochondrial membrane. CL synthase (1-16:1, 2-16:1, 3-16:0, 4-18:1), mitochondrial membrane (EC 2.7.8.41), encoded by CRD1 [Q6CL81_KLULA].
- CDP-diacylglycerol (1-18:0, 2-16:1) + phosphatidylglycerol (1-16:0, 2-18:1) → H+ + CMP + cardiolipin (1-18:0, 2-16:1, 3-16:0, 4-18:1) in the mitochondrial membrane. CL synthase (1-18:0, 2-16:1, 3-16:0, 4-18:1), mitochondrial membrane (EC 2.7.8.41), encoded by CRD1 [Q6CL81_KLULA].
- H2O + cardiolipin (1-18:0, 2-16:1, 3-16:0, 4-18:1) → H+ + monolysocardiolipin (2-16:1, 3-16:0, 4-18:1) + stearate in the mitochondrial membrane. CL (1-18:0, 2-16:1, 3-16:0, 4-18:1) phospholipase (1-position), mitochondrial membrane (EC 3.5.1.-), encoded by CLD1 [Q6CVD3_KLULA].
- H2O + cardiolipin (1-18:0, 2-16:1, 3-16:0, 4-18:1) → H+ + palmitate + monolysocardiolipin (1-18:0, 2-16:1, 4-18:1) in the mitochondrial membrane. CL (1-18:0, 2-16:1, 3-16:0, 4-18:1) phospholipase (3-position), mitochondrial membrane (EC 3.5.1.-), encoded by CLD1 [Q6CVD3_KLULA].
- CDP-diacylglycerol (1-18:1, 2-16:1) + phosphatidylglycerol (1-16:0, 2-18:1) → H+ + CMP + cardiolipin (1-18:1, 2-16:1, 3-16:0, 4-18:1) in the mitochondrial membrane. CL synthase (1-18:1, 2-16:1, 3-16:0, 4-18:1), mitochondrial membrane (EC 2.7.8.41), encoded by CRD1 [Q6CL81_KLULA].
- CDP-diacylglycerol (1-16:0, 2-18:1) + phosphatidylglycerol (1-16:0, 2-18:1) → H+ + CMP + cardiolipin (1-16:0, 2-18:1, 3-16:0, 4-18:1) in the mitochondrial membrane. CL synthase (1-16:0, 2-18:1, 3-16:0, 4-18:1), mitochondrial membrane (EC 2.7.8.41), encoded by CRD1 [Q6CL81_KLULA].
- H2O + cardiolipin (1-16:0, 2-18:1, 3-16:0, 4-18:1) → H+ + palmitate + monolysocardiolipin (2-18:1, 3-16:0, 4-18:1) in the mitochondrial membrane. CL (1-16:0, 2-18:1, 3-16:0, 4-18:1) phospholipase (1-position), mitochondrial membrane (EC 3.5.1.-), encoded by CLD1 [Q6CVD3_KLULA].
- H2O + cardiolipin (1-16:0, 2-18:1, 3-16:0, 4-18:1) → H+ + palmitate + monolysocardiolipin (1-16:0, 2-18:1, 4-18:1) in the mitochondrial membrane. CL (1-16:0, 2-18:1, 3-16:0, 4-18:1) phospholipase (3-position), mitochondrial membrane (EC 3.5.1.-), encoded by CLD1 [Q6CVD3_KLULA].
- CDP-diacylglycerol (1-16:1, 2-18:1) + phosphatidylglycerol (1-16:0, 2-18:1) → H+ + CMP + cardiolipin (1-16:1, 2-18:1, 3-16:0, 4-18:1) in the mitochondrial membrane. CL synthase (1-16:1, 2-18:1, 3-16:0, 4-18:1), mitochondrial membrane (EC 2.7.8.41), encoded by CRD1 [Q6CL81_KLULA].
- H2O + phosphatidylglycerol (1-16:0, 2-18:1) → H+ + glycerol 3-phosphate + diglyceride (1-16:0, 2-18:1) in the mitochondrial membrane. PG phospholipase C (1-16:0, 2-18:1), mitochondrial membrane (EC 3.1.4.-), encoded by PGC1 [Q6CWP8_KLULA].
- CDP-diacylglycerol (1-16:1, 2-18:1) [mitochondrial membrane] + glycerol 3-phosphate [mitochondrial membrane] + 0.00011871 prot_Q6CXG2 [cytoplasm] → H+ [mitochondrial membrane] + CMP [mitochondrial membrane] + 3-(3-sn-phosphatidyl)-sn-glycerol 1-phosphate (1-16:1, 2-18:1) [mitochondrial membrane]. phosphatidylglycerolphosphate synthase (1-16:1, 2-18:1), mitochondrial membrane (No1), encoded by PGS1 [Q6CXG2_KLULA].
- 3-(3-sn-phosphatidyl)-sn-glycerol 1-phosphate (1-16:1, 2-18:1) + H2O → phosphate + phosphatidylglycerol (1-16:1, 2-18:1) in the mitochondrial membrane. PGP phosphatase (1-16:1, 2-18:1), mitochondrial membrane (EC 3.1.3.27), encoded by GEP4 [Q6CMZ0_KLULA].
- CDP-diacylglycerol (1-16:0, 2-16:1) + phosphatidylglycerol (1-16:1, 2-18:1) → H+ + CMP + cardiolipin (1-16:0, 2-16:1, 3-16:1, 4-18:1) in the mitochondrial membrane. CL synthase (1-16:0, 2-16:1, 3-16:1, 4-18:1), mitochondrial membrane (EC 2.7.8.41), encoded by CRD1 [Q6CL81_KLULA].
- CDP-diacylglycerol (1-16:1, 2-16:1) + phosphatidylglycerol (1-16:1, 2-18:1) → H+ + CMP + cardiolipin (1-16:1, 2-16:1, 3-16:1, 4-18:1) in the mitochondrial membrane. CL synthase (1-16:1, 2-16:1, 3-16:1, 4-18:1), mitochondrial membrane (EC 2.7.8.41), encoded by CRD1 [Q6CL81_KLULA].
- CDP-diacylglycerol (1-18:0, 2-16:1) + phosphatidylglycerol (1-16:1, 2-18:1) → H+ + CMP + cardiolipin (1-18:0, 2-16:1, 3-16:1, 4-18:1) in the mitochondrial membrane. CL synthase (1-18:0, 2-16:1, 3-16:1, 4-18:1), mitochondrial membrane (EC 2.7.8.41), encoded by CRD1 [Q6CL81_KLULA].
- CDP-diacylglycerol (1-18:1, 2-16:1) + phosphatidylglycerol (1-16:1, 2-18:1) → H+ + CMP + cardiolipin (1-18:1, 2-16:1, 3-16:1, 4-18:1) in the mitochondrial membrane. CL synthase (1-18:1, 2-16:1, 3-16:1, 4-18:1), mitochondrial membrane (EC 2.7.8.41), encoded by CRD1 [Q6CL81_KLULA].
- CDP-diacylglycerol (1-16:0, 2-18:1) + phosphatidylglycerol (1-16:1, 2-18:1) → H+ + CMP + cardiolipin (1-16:0, 2-18:1, 3-16:1, 4-18:1) in the mitochondrial membrane. CL synthase (1-16:0, 2-18:1, 3-16:1, 4-18:1), mitochondrial membrane (EC 2.7.8.41), encoded by CRD1 [Q6CL81_KLULA].
- CDP-diacylglycerol (1-16:1, 2-18:1) + phosphatidylglycerol (1-16:1, 2-18:1) → H+ + CMP + cardiolipin (1-16:1, 2-18:1, 3-16:1, 4-18:1) in the mitochondrial membrane. CL synthase (1-16:1, 2-18:1, 3-16:1, 4-18:1), mitochondrial membrane (EC 2.7.8.41), encoded by CRD1 [Q6CL81_KLULA].
- H2O + phosphatidylglycerol (1-16:1, 2-18:1) → H+ + glycerol 3-phosphate + diglyceride (1-16:1, 2-18:1) in the mitochondrial membrane. PG phospholipase C (1-16:1, 2-18:1), mitochondrial membrane (EC 3.1.4.-), encoded by PGC1 [Q6CWP8_KLULA].
- FAD [mitochondrion] + glycerol 3-phosphate [mitochondrion] + 8.3417e-06 prot_Q6CYH3 [cytoplasm] → dihydroxyacetone phosphate [mitochondrion] + FADH2 [mitochondrion]. glycerol-3-phosphate dehydrogenase (fad) (No1), encoded by GUT2 [Q6CYH3_KLULA].
- dihydroxyacetone phosphate [mitochondrion] + H+ [mitochondrion] + NADH [mitochondrion] + 7.1225e-07 prot_Q6CUL4 [cytoplasm] → glycerol 3-phosphate [mitochondrion] + NAD [mitochondrion]. glycerol-3-phosphate dehydrogenase (NAD) (No1), encoded by KLLA0_C04004g [Q6CUL4_KLULA].
- phosphatidate (1-16:0, 2-16:1) [mitochondrial membrane] + CTP [mitochondrial membrane] + H+ [mitochondrial membrane] + 3.1141e-05 prot_Q6CIR2 [cytoplasm] → diphosphate [mitochondrial membrane] + CDP-diacylglycerol (1-16:0, 2-16:1) [mitochondrial membrane]. CDP-diacylglycerol synthase (1-16:0, 2-16:1), mitochondrial membrane (No1), encoded by CDS1 [Q6CIR2_KLULA].
- diphosphate [mitochondrial membrane] + CDP-diacylglycerol (1-16:0, 2-16:1) [mitochondrial membrane] + 3.1141e-05 prot_Q6CIR2 [cytoplasm] → phosphatidate (1-16:0, 2-16:1) [mitochondrial membrane] + CTP [mitochondrial membrane] + H+ [mitochondrial membrane]. CDP-diacylglycerol synthase (1-16:0, 2-16:1), mitochondrial membrane (reversible) (No1), encoded by CDS1 [Q6CIR2_KLULA].
- CTP [mitochondrial membrane] + H+ [mitochondrial membrane] + phosphatidate (1-16:1, 2-16:1) [mitochondrial membrane] + 3.1141e-05 prot_Q6CIR2 [cytoplasm] → diphosphate [mitochondrial membrane] + CDP-diacylglycerol (1-16:1, 2-16:1) [mitochondrial membrane]. CDP-diacylglycerol synthase (1-16:1, 2-16:1), mitochondrial membrane (No1), encoded by CDS1 [Q6CIR2_KLULA].
- diphosphate [mitochondrial membrane] + CDP-diacylglycerol (1-16:1, 2-16:1) [mitochondrial membrane] + 3.1141e-05 prot_Q6CIR2 [cytoplasm] → CTP [mitochondrial membrane] + H+ [mitochondrial membrane] + phosphatidate (1-16:1, 2-16:1) [mitochondrial membrane]. CDP-diacylglycerol synthase (1-16:1, 2-16:1), mitochondrial membrane (reversible) (No1), encoded by CDS1 [Q6CIR2_KLULA].
- CTP [mitochondrial membrane] + H+ [mitochondrial membrane] + phosphatidate (1-18:0, 2-16:1) [mitochondrial membrane] + 3.1141e-05 prot_Q6CIR2 [cytoplasm] → diphosphate [mitochondrial membrane] + CDP-diacylglycerol (1-18:0, 2-16:1) [mitochondrial membrane]. CDP-diacylglycerol synthase (1-18:0, 2-16:1), mitochondrial membrane (No1), encoded by CDS1 [Q6CIR2_KLULA].
- diphosphate [mitochondrial membrane] + CDP-diacylglycerol (1-18:0, 2-16:1) [mitochondrial membrane] + 3.1141e-05 prot_Q6CIR2 [cytoplasm] → CTP [mitochondrial membrane] + H+ [mitochondrial membrane] + phosphatidate (1-18:0, 2-16:1) [mitochondrial membrane]. CDP-diacylglycerol synthase (1-18:0, 2-16:1), mitochondrial membrane (reversible) (No1), encoded by CDS1 [Q6CIR2_KLULA].
- CTP [mitochondrial membrane] + H+ [mitochondrial membrane] + phosphatidate (1-18:1, 2-16:1) [mitochondrial membrane] + 3.1141e-05 prot_Q6CIR2 [cytoplasm] → diphosphate [mitochondrial membrane] + CDP-diacylglycerol (1-18:1, 2-16:1) [mitochondrial membrane]. CDP-diacylglycerol synthase (1-18:1, 2-16:1), mitochondrial membrane (No1), encoded by CDS1 [Q6CIR2_KLULA].
- diphosphate [mitochondrial membrane] + CDP-diacylglycerol (1-18:1, 2-16:1) [mitochondrial membrane] + 3.1141e-05 prot_Q6CIR2 [cytoplasm] → CTP [mitochondrial membrane] + H+ [mitochondrial membrane] + phosphatidate (1-18:1, 2-16:1) [mitochondrial membrane]. CDP-diacylglycerol synthase (1-18:1, 2-16:1), mitochondrial membrane (reversible) (No1), encoded by CDS1 [Q6CIR2_KLULA].
- CTP [mitochondrial membrane] + H+ [mitochondrial membrane] + phosphatidate (1-16:0, 2-18:1) [mitochondrial membrane] + 3.1141e-05 prot_Q6CIR2 [cytoplasm] → diphosphate [mitochondrial membrane] + CDP-diacylglycerol (1-16:0, 2-18:1) [mitochondrial membrane]. CDP-diacylglycerol synthase (1-16:0, 2-18:1), mitochondrial membrane (No1), encoded by CDS1 [Q6CIR2_KLULA].
- diphosphate [mitochondrial membrane] + CDP-diacylglycerol (1-16:0, 2-18:1) [mitochondrial membrane] + 3.1141e-05 prot_Q6CIR2 [cytoplasm] → CTP [mitochondrial membrane] + H+ [mitochondrial membrane] + phosphatidate (1-16:0, 2-18:1) [mitochondrial membrane]. CDP-diacylglycerol synthase (1-16:0, 2-18:1), mitochondrial membrane (reversible) (No1), encoded by CDS1 [Q6CIR2_KLULA].
- CTP [mitochondrial membrane] + H+ [mitochondrial membrane] + phosphatidate (1-16:1, 2-18:1) [mitochondrial membrane] + 3.1141e-05 prot_Q6CIR2 [cytoplasm] → diphosphate [mitochondrial membrane] + CDP-diacylglycerol (1-16:1, 2-18:1) [mitochondrial membrane]. CDP-diacylglycerol synthase (1-16:1, 2-18:1), mitochondrial membrane (No1), encoded by CDS1 [Q6CIR2_KLULA].
- diphosphate [mitochondrial membrane] + CDP-diacylglycerol (1-16:1, 2-18:1) [mitochondrial membrane] + 3.1141e-05 prot_Q6CIR2 [cytoplasm] → CTP [mitochondrial membrane] + H+ [mitochondrial membrane] + phosphatidate (1-16:1, 2-18:1) [mitochondrial membrane]. CDP-diacylglycerol synthase (1-16:1, 2-18:1), mitochondrial membrane (reversible) (No1), encoded by CDS1 [Q6CIR2_KLULA].